Folate Metabolism in Anaerobacillus alkalilacustris DSM 18345
Subsystem of EMBL GEMs Anaerobacillus alkalilacustris DSM 18345, a genome-scale metabolic model of Anaerobacillus alkalilacustris DSM 18345. It holds 9 reactions and 7 genes.
The model file names no subsystems; reactions are grouped by the subsystem or pathway that their identifiers have in BiGG, VMH, KEGG or MetaCyc, so a group may be only a fragment of its pathway.

- 2-Amino-4-hydroxy-6-(erythro-1,2,3-trihydroxypropyl)dihydropteridine triphosphate + 3 H2O => Dihydroneopterin + 2 H+ + 3 Phosphate in the cytosol. Alkaline phosphatase  Dihydroneopterin (EC 3.1.3.1), encoded by WP_084034608.1.
- Glycolaldehyde + H2O + NAD+ => Glycolate + 2 H+ + NADH in the cytosol. Glycolaldehyde dehydrogenase (EC 1.2.1.21), no gene assigned.
- ATP + 2 Amino 4 hydroxy 6 hydroxymethyl 7 8 dihydropteridine => AMP + H+ + 2 Amino 4 hydroxy 6 hydroxymethyl 7 8 dihydropteridine diphosphate in the cytosol. 2-amino-4-hydroxy-6-hydroxymethyldihydropteridine diphosphokinase, encoded by WP_071308247.1.
- 4-Aminobenzoate + 2 Amino 4 hydroxy 6 hydroxymethyl 7 8 dihydropteridine diphosphate => Dihydropteroate + Diphosphate in the cytosol. Dihydropteroate synthase (EC 2.5.1.15), encoded by WP_071308249.1.
- 5,10-Methylenetetrahydrofolate + NADP+ <=> 5,10-Methenyltetrahydrofolate + NADPH in the cytosol. Methylenetetrahydrofolate dehydrogenase (NADP) (EC 1.5.1.5), encoded by WP_071308438.1.
- H2O + 5,10-Methenyltetrahydrofolate <=> 10-Formyltetrahydrofolate + H+ in the cytosol. Methenyltetrahydrofolate cyclohydrolase (EC 3.5.4.9), encoded by WP_071308438.1 or WP_084034588.1.
- 10-Formyltetrahydrofolate + H2O => Formate + H+ + 5,6,7,8-Tetrahydrofolate in the cytosol. Formyltetrahydrofolate deformylase (EC 3.5.1.10), encoded by WP_071310695.1.
- ATP + Formate + 5,6,7,8-Tetrahydrofolate => 10-Formyltetrahydrofolate + ADP + Phosphate in the cytosol. Formate-tetrahydrofolate ligase (EC 6.3.4.3), encoded by WP_084034588.1.
- 2 H+ + 5,10-Methylenetetrahydrofolate + NADPH => 5-Methyltetrahydrofolate + NADP+ in the cytosol. 5 10 methylenetetrahydrofolatereductase  NADPH (EC 1.5.1.20), encoded by WP_071309005.1.